Pyrimidine metabolism in Erysipelothrix larvae LV19
Subsystem of EMBL GEMs Erysipelothrix larvae LV19, a genome-scale metabolic model of Erysipelothrix larvae LV19. It holds 4 reactions and 3 genes.
The model file names no subsystems; reactions are grouped by the subsystem or pathway that their identifiers have in BiGG, VMH, KEGG or MetaCyc, so a group may be only a fragment of its pathway.

reaction | equation | compartment | EC | gene rule | PMID
DCMP deaminase | DCMP + H+ + H2O ⇌ DUMP + Ammonium | cytosol | 3.5.4.12 | WP_067633063.1 | -
Pyrimidine-nucleoside phosphorylase (cytosine) | Cytosine + Alpha-D-Ribose 1-phosphate → Cytidine + Phosphate | cytosol | 2.4.2.2 | WP_067632140.1 | -
ITP:cytidine 5'-phosphotransferase | Cytidine + ITP → CMP + H+ + IDP | cytosol | 2.7.1.48 | WP_067632428.1 | -
Uridine kinase (ITP:Uridine) | ITP + Uridine → H+ + IDP + UMP | cytosol | 2.7.1.48 | WP_067632428.1 | -